# Enzyme classification (part 1 of 2)

Organism: Aegilops tauschii
Source: MapMan bin assignment (PLAZA 5.0)

Enzyme classification > EC_1 oxidoreductases (673):
AET5Gv20499700, AET5Gv20009900, AET4Gv20536500, AET3Gv20141900, AET5Gv20671200, AET2Gv21018000, AET1Gv20458100, AET5Gv20889800, AET3Gv20346600, AET6Gv20660000, AET2Gv20004900, AET5Gv21102200, AET2Gv20013900, AET3Gv21085100, AET6Gv20077700, AET1Gv20432400, AET5Gv20182500, AET7Gv20846000, AET6Gv20794200, AET1Gv20483600, AET1Gv20034600, AET2Gv20011200, AET6Gv20703400, AET0Gv20056400, AET5Gv20921200,
AET7Gv20225200, AET3Gv21013100, AET2Gv20123400, AET6Gv20143700, AET6Gv20930100, AET2Gv21137800, AET4Gv20828500, AET3Gv20079300, AET2Gv20164900, AET2Gv20516700, AET0Gv20136700, AET2Gv20324200, AET2Gv20059600, AET2Gv20008400, AET2Gv21196000, AET2Gv20014300, AET5Gv20476500, AET2Gv21022600, AET1Gv21003000, AET7Gv20914000, AET3Gv20204800, AET2Gv21145300, AET6Gv20130400, AET3Gv21096400, AET5Gv20025200,
AET3Gv20346200, AET4Gv20667600, AET5Gv21237200, AET5Gv21143900, AET7Gv21274100, AET6Gv20020200, AET4Gv20866800, AET4Gv20799800, AET3Gv20204500, AET2Gv20826700, AET7Gv20513200, AET7Gv20661900, AET2Gv21193700, AET1Gv20436400, AET1Gv20946800, AET1Gv20806100, AET2Gv20041300, AET2Gv20018600, AET7Gv21066500, AET1Gv20940600, AET5Gv20921600, AET6Gv20143100, AET7Gv21327900, AET4Gv20070200, AET2Gv20294800,
AET3Gv20164400, AET3Gv20946000, AET3Gv20754000, AET7Gv20454000, AET3Gv21236300, AET2Gv20003100, AET2Gv20619900, AET7Gv20868500, AET3Gv20939200, AET3Gv20141500, AET2Gv21180200, AET2Gv20010600, AET4Gv20848000, AET0Gv20059000, AET2Gv20313000, AET6Gv20000700, AET2Gv21105700, AET5Gv21146600, AET5Gv21239000, AET2Gv20588000, AET2Gv20559400, AET3Gv20836100, AET1Gv20616300, AET2Gv20030600, AET6Gv20910800,
AET7Gv20663700, AET6Gv20801100, AET2Gv21195300, AET6Gv20049000, AET6Gv20690500, AET0Gv20069700, AET0Gv20121700, AET2Gv20950300, AET2Gv20015900, AET5Gv20717400, AET1Gv20001700, AET0Gv20077900, AET4Gv20614900, AET6Gv20977500, AET5Gv21142800, AET2Gv20761100, AET7Gv20270100, AET2Gv20122400, AET7Gv21274000, AET2Gv20059300, AET2Gv21195700, AET7Gv20454200, AET7Gv21083000, AET2Gv20620300, AET7Gv21324500,
AET2Gv20008500, AET3Gv20257400, AET5Gv21188700, AET4Gv20497700, AET6Gv20558800, AET2Gv20200600, AET3Gv20829500, AET4Gv20879500, AET1Gv20003400, AET7Gv21124400, AET7Gv20306200, AET5Gv20668000, AET6Gv20370800, AET4Gv20799700, AET4Gv20880800, AET1Gv20045500, AET5Gv21094500, AET7Gv20806700, AET6Gv20252600, AET5Gv20884600, AET5Gv20924800, AET3Gv20050000, AET7Gv21274900, AET7Gv20593200, AET4Gv20008100,
AET4Gv20879100, AET2Gv21179900, AET7Gv20091100, AET4Gv20708200, AET5Gv20671100, AET1Gv20552900, AET2Gv20757100, AET7Gv20529200, AET5Gv20394500, AET6Gv20143200, AET6Gv20364500, AET1Gv20192800, AET7Gv20915100, AET1Gv20833100, AET7Gv20359000, AET2Gv21180100, AET4Gv20518500, AET7Gv21273800, AET3Gv20238800, AET1Gv20806000, AET7Gv20758000, AET1Gv20882800, AET7Gv20455000, AET7Gv20895400, AET6Gv20918200,
AET1Gv20102400, AET5Gv20625700, AET2Gv21075200, AET6Gv20371800, AET7Gv20207900, AET2Gv21186200, AET5Gv20702600, AET1Gv20547000, AET7Gv20390600, AET5Gv20165500, AET5Gv20025100, AET5Gv20165300, AET7Gv20453900, AET6Gv20013700, AET7Gv20331400, AET2Gv20013700, AET2Gv20930800, AET2Gv20111500, AET2Gv20129200, AET4Gv20544600, AET7Gv20389300, AET3Gv20182200, AET3Gv20579300, AET3Gv20547600, AET4Gv20176600,
AET2Gv20828700, AET6Gv20926500, AET5Gv20108400, AET1Gv20973200, AET2Gv20938200, AET2Gv20124500, AET2Gv20601600, AET3Gv20896400, AET5Gv20248500, AET2Gv20660400, AET4Gv20847500, AET2Gv20050400, AET2Gv20366000, AET7Gv21116100, AET0Gv20005900, AET2Gv20047500, AET7Gv20915300, AET5Gv20936000, AET1Gv20100200, AET7Gv21202800, AET5Gv20559400, AET2Gv21081400, AET6Gv20442400, AET2Gv20041900, AET6Gv20344000,
AET0Gv20017200, AET3Gv21161900, AET2Gv20088900, AET5Gv20827100, AET6Gv20347600, AET7Gv20056100, AET7Gv20056200, AET5Gv20713700, AET5Gv20097000, AET2Gv20280600, AET2Gv20129900, AET2Gv21018200, AET6Gv20027000, AET6Gv20400200, AET2Gv20133400, AET2Gv20252200, AET5Gv20667900, AET1Gv20593700, AET4Gv20008400, AET2Gv20598400, AET1Gv20112800, AET5Gv21238600, AET0Gv20028100, AET1Gv20046600, AET2Gv20350900,
AET5Gv20706300, AET2Gv20109400, AET7Gv20901700, AET6Gv20755300, AET5Gv20206900, AET6Gv20934100, AET5Gv21223900, AET2Gv21081200, AET7Gv21330300, AET4Gv20536400, AET7Gv21298300, AET4Gv20871400, AET7Gv21309700, AET2Gv20940600, AET3Gv20557300, AET7Gv20036200, AET6Gv20613100, AET5Gv21225800, AET2Gv20071900, AET5Gv21150400, AET5Gv21209900, AET7Gv20344800, AET2Gv20089800, AET1Gv20641700, AET3Gv21209100,
AET2Gv20050300, AET6Gv20400100, AET6Gv20732600, AET2Gv21176200, AET7Gv20118900, AET2Gv20048800, AET3Gv20984500, AET4Gv20881400, AET3Gv21236100, AET6Gv20696200, AET7Gv20673500, AET1Gv20274300, AET4Gv20069600, AET0Gv20071700, AET5Gv21176600, AET7Gv20359800, AET2Gv20012300, AET5Gv20987300, AET2Gv20312200, AET5Gv20840300, AET4Gv20778100, AET6Gv20371000, AET7Gv20320200, AET7Gv20271600, AET2Gv20891400,
AET7Gv20754600, AET6Gv20729200, AET2Gv20708300, AET1Gv20956100, AET7Gv21134000, AET2Gv20009200, AET4Gv20886000, AET2Gv20049700, AET3Gv20170200, AET6Gv20796400, AET4Gv20871300, AET5Gv20017900, AET7Gv20574200, AET2Gv20831000, AET3Gv21134700, AET2Gv21198000, AET6Gv20049100, AET2Gv20760400, AET5Gv20082000, AET5Gv21065100, AET2Gv20047200, AET7Gv20475800, AET7Gv21085200, AET6Gv20027300, AET3Gv20557200,
AET3Gv21226700, AET6Gv20911000, AET5Gv20839900, AET3Gv21086000, AET3Gv21036100, AET2Gv20036200, AET2Gv20041700, AET7Gv20081800, AET4Gv20588900, AET2Gv20012600, AET3Gv20016100, AET4Gv20631400, AET6Gv20625600, AET3Gv20817400, AET2Gv20480900, AET0Gv20054400, AET7Gv21298200, AET6Gv20027200, AET3Gv20064300, AET6Gv20114800, AET2Gv20571100, AET7Gv20913900, AET6Gv20974400, AET5Gv20502600, AET3Gv20164500,
AET3Gv20853600, AET7Gv20973500, AET7Gv20471200, AET1Gv20068200, AET7Gv20578500, AET5Gv20116800, AET7Gv20519400, AET3Gv20557700, AET7Gv21274700, AET0Gv20077800, AET5Gv20921500, AET7Gv20269700, AET1Gv20042600, AET2Gv20046300, AET3Gv20612000, AET1Gv20598000, AET6Gv20554000, AET5Gv20561300, AET6Gv20204600, AET1Gv20458600, AET2Gv20312600, AET7Gv20471100, AET6Gv20922600, AET2Gv20040900, AET2Gv20846600,
AET1Gv20946700, AET0Gv20028000, AET4Gv20566300, AET4Gv20725900, AET4Gv20823400, AET7Gv21275900, AET7Gv20557000, AET2Gv21108800, AET7Gv20515300, AET2Gv20122700, AET5Gv21163100, AET6Gv20440300, AET7Gv20540100, AET2Gv20830900, AET2Gv20887300, AET3Gv20730200, AET7Gv20025400, AET5Gv21049100, AET5Gv21146800, AET4Gv20012800, AET2Gv20029000, AET7Gv21275000, AET6Gv20797300, AET1Gv20072600, AET5Gv20921700,
AET7Gv20357500, AET7Gv21217300, AET5Gv20761900, AET2Gv20144800, AET6Gv20741400, AET6Gv20143800, AET3Gv20239100, AET2Gv20831400, AET2Gv20782000, AET2Gv21182100, AET3Gv21260000, AET7Gv21266400, AET4Gv20007900, AET5Gv21188600, AET7Gv21202300, AET3Gv20820800, AET5Gv20968300, AET2Gv20902100, AET4Gv20217700, AET3Gv20770000, AET4Gv20784300, AET7Gv20040200, AET2Gv20249000, AET3Gv20817300, AET1Gv20589900,
AET7Gv20110400, AET6Gv20459300, AET5Gv20146200, AET3Gv20368100, AET3Gv20164700, AET7Gv21024500, AET1Gv20648700, AET6Gv20341900, AET7Gv20061800, AET2Gv20953300, AET1Gv20946900, AET6Gv20607300, AET4Gv20082100, AET2Gv20791900, AET5Gv20633700, AET7Gv20045900, AET0Gv20167000, AET7Gv20229400, AET4Gv20530000, AET7Gv20346100, AET6Gv20440100, AET5Gv21059500, AET2Gv20705600, AET7Gv20865000, AET2Gv20122300,
AET2Gv20048900, AET7Gv21277400, AET1Gv20054400, AET4Gv20801300, AET3Gv21226600, AET3Gv20381200, AET7Gv20319200, AET3Gv20993200, AET6Gv20625100, AET6Gv20755600, AET6Gv20444200, AET2Gv20011600, AET2Gv20471800, AET2Gv20003200, AET4Gv20563500, AET3Gv20187500, AET3Gv21096100, AET5Gv20657800, AET7Gv20258500, AET7Gv20929800, AET7Gv20359900, AET2Gv20041800, AET4Gv20851700, AET7Gv21325400, AET1Gv20805900,
AET3Gv20785300, AET7Gv21274300, AET5Gv21121800, AET3Gv20557500, AET2Gv20200100, AET5Gv20659300, AET3Gv20187600, AET2Gv20013800, AET2Gv20831600, AET5Gv20440400, AET2Gv20122200, AET7Gv20454400, AET7Gv20866500, AET7Gv20332300, AET5Gv20767800, AET6Gv20398200, AET7Gv21311900, AET2Gv21147200, AET6Gv20357400, AET0Gv20167900, AET1Gv20246300, AET1Gv20008500, AET2Gv20426000, AET3Gv21209300, AET3Gv20253700,
AET5Gv20729200, AET6Gv20966700, AET3Gv20790500, AET5Gv20571100, AET2Gv20088500, AET4Gv20601700, AET2Gv20014000, AET6Gv20926900, AET2Gv21264900, AET6Gv20575900, AET2Gv20584200, AET4Gv20853600, AET4Gv20718800, AET7Gv21236400, AET4Gv20168300, AET2Gv20037600, AET3Gv20662300, AET5Gv20559300, AET2Gv20122500, AET2Gv20248800, AET2Gv20891500, AET5Gv20206600, AET4Gv20880900, AET7Gv20091400, AET3Gv20820700,
AET1Gv20677100, AET1Gv20808000, AET7Gv20455500, AET5Gv20702900, AET7Gv20151300, AET1Gv20992900, AET1Gv20945700, AET3Gv20346000, AET6Gv20236300, AET4Gv20286800, AET7Gv20306400, AET7Gv20098800, AET1Gv20225900, AET3Gv20177400, AET2Gv20003400, AET1Gv20586200, AET0Gv20124700, AET6Gv20339800, AET6Gv20071800, AET5Gv20439700, AET1Gv20760900, AET0Gv20059800, AET0Gv20037000, AET5Gv21171600, AET6Gv20910500,
AET2Gv21146200, AET1Gv20072700, AET3Gv20829400, AET2Gv20016000, AET2Gv20302200, AET7Gv20111800, AET1Gv21010900, AET1Gv20458700, AET3Gv20993500, AET3Gv21160200, AET1Gv20696400, AET4Gv20679500, AET2Gv20815600, AET5Gv20388300, AET4Gv20496900, AET3Gv21002000, AET2Gv20706100, AET2Gv20088800, AET5Gv20325300, AET5Gv20363800, AET6Gv20381300, AET5Gv20515600, AET6Gv20764400, AET1Gv20044100, AET5Gv20515500,
AET5Gv20732400, AET1Gv21024600, AET1Gv20415200, AET6Gv20136000, AET7Gv20138000, AET1Gv20064500, AET7Gv20360200, AET7Gv20969800, AET5Gv20713600, AET1Gv20435600, AET3Gv20992500, AET7Gv20358300, AET6Gv20704500, AET1Gv20538300, AET7Gv20914200, AET1Gv20024700, AET6Gv20303700, AET5Gv20912900, AET3Gv20281200, AET5Gv20206700, AET7Gv20138100, AET3Gv20252700, AET2Gv20120500, AET0Gv20124600, AET7Gv20667600,
AET4Gv20067000, AET7Gv21314000, AET2Gv20011500, AET1Gv20177800, AET1Gv20427500, AET1Gv20212300, AET1Gv20167000, AET7Gv20881800, AET2Gv20073500, AET2Gv20050100, AET1Gv20760800, AET5Gv20754800, AET7Gv20869900, AET3Gv20081200, AET7Gv20086900, AET4Gv20877900, AET2Gv20938100, AET2Gv20122100, AET2Gv20119500, AET4Gv20875700, AET7Gv20047700, AET2Gv21162400, AET2Gv21093400, AET3Gv20252300, AET7Gv21024000,
AET2Gv20891300, AET3Gv20836000, AET4Gv20744100, AET1Gv20859500, AET5Gv21241400, AET6Gv20313200, AET1Gv20297500, AET2Gv20237200, AET3Gv20246900, AET5Gv20516600, AET2Gv21234300, AET2Gv20716500, AET6Gv20294400, AET6Gv20910600, AET1Gv20722700, AET4Gv20820100, AET2Gv20011700, AET7Gv20358700, AET5Gv20730800, AET6Gv20021400, AET2Gv20763800, AET3Gv21002200, AET1Gv20709000, AET1Gv20048700, AET7Gv20064900,
AET2Gv20018500, AET7Gv21126200, AET2Gv20112600, AET4Gv20203200, AET2Gv21280500, AET7Gv20110900, AET0Gv20106400, AET2Gv20050000, AET2Gv20312500, AET6Gv20157700, AET4Gv20850300, AET7Gv20258700, AET0Gv20006700, AET3Gv20917800, AET0Gv20064800, AET5Gv21101200, AET7Gv20312500, AET7Gv20224900, AET2Gv20012800, AET3Gv20983300, AET3Gv20836400, AET6Gv20371600, AET3Gv20389400

Enzyme classification > EC_2 transferases (1028):
AET7Gv20893800, AET4Gv20866700, AET2Gv20143700, AET3Gv20979000, AET5Gv20466100, AET6Gv20858200, AET3Gv20597800, AET7Gv20526900, AET4Gv20580100, AET1Gv20950300, AET7Gv20006300, AET3Gv21161100, AET3Gv20759400, AET2Gv20348500, AET4Gv20303700, AET3Gv21150000, AET7Gv20248000, AET2Gv20968800, AET5Gv21197700, AET1Gv20910900, AET6Gv20001300, AET3Gv20499200, AET7Gv20937200, AET2Gv21292900, AET3Gv20095200,
AET7Gv20430000, AET5Gv20773500, AET7Gv20228400, AET2Gv21122500, AET1Gv20061000, AET3Gv20026100, AET5Gv20909800, AET7Gv20754500, AET1Gv20207400, AET7Gv21169000, AET2Gv21050600, AET2Gv20166100, AET7Gv20513800, AET7Gv21305400, AET7Gv20495000, AET1Gv20507900, AET7Gv20356600, AET5Gv21101800, AET3Gv21056900, AET4Gv20273800, AET7Gv20383900, AET1Gv20224200, AET3Gv20649100, AET4Gv20844600, AET3Gv20273000,
AET2Gv20361300, AET2Gv21081300, AET6Gv20900100, AET3Gv20083300, AET2Gv20246000, AET5Gv20503300, AET5Gv21190900, AET2Gv20050200, AET5Gv20152300, AET4Gv20726600, AET4Gv20639400, AET7Gv21118000, AET4Gv20641900, AET2Gv20225300, AET5Gv21052900, AET6Gv20629800, AET5Gv20825800, AET5Gv20106000, AET5Gv21190700, AET6Gv20992100, AET2Gv20463700, AET4Gv20145000, AET2Gv20040200, AET5Gv21003300, AET5Gv20497300,
AET7Gv20000500, AET3Gv20272400, AET1Gv20867400, AET7Gv20154000, AET6Gv20948500, AET2Gv21261500, AET6Gv20271000, AET3Gv20599400, AET7Gv20366400, AET3Gv20637600, AET7Gv20848100, AET4Gv20304800, AET7Gv20836200, AET1Gv21021400, AET5Gv21236600, AET7Gv21299700, AET2Gv20867500, AET6Gv20461500, AET5Gv21162100, AET2Gv20328600, AET5Gv20746300, AET7Gv20764400, AET1Gv20246100, AET7Gv20042800, AET2Gv20299700,
AET2Gv21081800, AET6Gv20783900, AET5Gv21038900, AET2Gv20214100, AET2Gv20842000, AET2Gv20045500, AET7Gv20264800, AET6Gv20550400, AET7Gv21047800, AET2Gv20043000, AET5Gv20407900, AET3Gv20033700, AET7Gv20014200, AET1Gv20759500, AET5Gv20776800, AET3Gv20715900, AET7Gv20378700, AET0Gv20167100, AET2Gv20101900, AET2Gv21306600, AET7Gv20320300, AET1Gv20830000, AET7Gv21255300, AET3Gv20559400, AET5Gv20133600,
AET6Gv20879400, AET5Gv20915300, AET0Gv20143500, AET3Gv20061600, AET3Gv20808700, AET1Gv20152100, AET2Gv20585600, AET7Gv21287900, AET5Gv20682100, AET5Gv20505600, AET3Gv21146800, AET5Gv21071100, AET3Gv20956300, AET6Gv20965400, AET2Gv20165900, AET2Gv20466400, AET3Gv20661600, AET4Gv20641300, AET2Gv20119000, AET7Gv20561000, AET2Gv21073100, AET2Gv20948300, AET4Gv20635300, AET2Gv20060300, AET5Gv20153400,
AET5Gv20777500, AET6Gv20341400, AET5Gv20098300, AET3Gv20734900, AET3Gv20020700, AET6Gv20072100, AET7Gv20307400, AET7Gv20743900, AET7Gv20795900, AET5Gv21227100, AET6Gv20008000, AET2Gv20170600, AET5Gv21191300, AET3Gv20821600, AET5Gv21202900, AET3Gv20094100, AET3Gv20417600, AET7Gv20022100, AET7Gv20494200, AET3Gv20056900, AET5Gv21177000, AET1Gv20290700, AET7Gv20244400, AET7Gv20534700, AET1Gv20003300,
AET3Gv20079000, AET5Gv20133400, AET4Gv20712400, AET4Gv20115200, AET5Gv20459100, AET1Gv20291000, AET2Gv21283000, AET5Gv20070400, AET2Gv20088600, AET7Gv21085800, AET6Gv20128900, AET1Gv20883600, AET6Gv20140500, AET7Gv20002000, AET7Gv20314700, AET5Gv20152000, AET6Gv20679100, AET7Gv20417900, AET3Gv20668900, AET7Gv20094100, AET7Gv20888200, AET4Gv20603500, AET3Gv20188600, AET6Gv20923200, AET7Gv20462700,
AET6Gv20112800, AET1Gv20629900, AET1Gv20828900, AET7Gv20619400, AET1Gv20238700, AET5Gv21002400, AET2Gv21070300, AET1Gv20859800, AET4Gv20727100, AET4Gv20062600, AET1Gv20045800, AET3Gv20289800, AET3Gv20211700, AET7Gv20736400, AET5Gv20846600, AET1Gv20152300, AET1Gv20294900, AET2Gv20677200, AET5Gv21171900, AET6Gv20604000, AET7Gv20612800, AET2Gv20210800, AET5Gv21167100, AET7Gv21323100, AET7Gv21290600,
AET7Gv20111000, AET1Gv20901400, AET5Gv20810600, AET1Gv20829300, AET2Gv20002900, AET1Gv20220200, AET3Gv20144200, AET2Gv21106000, AET1Gv21005000, AET2Gv20811400, AET1Gv20113700, AET3Gv20621500, AET4Gv20154600, AET5Gv20168200, AET2Gv20224600, AET1Gv20824700, AET2Gv20844900, AET7Gv21163300, AET2Gv20166800, AET4Gv20105000, AET3Gv20096600, AET5Gv20825100, AET7Gv21168700, AET6Gv20815600, AET6Gv20638500,
AET2Gv21032300, AET6Gv20556800, AET2Gv21283100, AET0Gv20116200, AET7Gv20320000, AET5Gv20497900, AET5Gv20467000, AET1Gv20064200, AET5Gv20595000, AET4Gv20327900, AET3Gv21186800, AET5Gv20155200, AET7Gv20632500, AET1Gv20057500, AET6Gv20849000, AET3Gv20325900, AET6Gv20042700, AET2Gv20281000, AET2Gv21160100, AET3Gv20956400, AET1Gv20380100, AET2Gv21249100, AET1Gv20830100, AET0Gv20124000, AET1Gv20683900,
AET4Gv20111800, AET1Gv20651000, AET6Gv20198400, AET2Gv20975300, AET5Gv20514400, AET3Gv20766800, AET1Gv20037000, AET2Gv20616700, AET1Gv20757700, AET7Gv20883700, AET7Gv20004800, AET4Gv20778800, AET1Gv20922100, AET2Gv21282700, AET7Gv20164100, AET7Gv20097900, AET7Gv20268100, AET2Gv21096300, AET7Gv20347200, AET7Gv20506700, AET7Gv20118500, AET5Gv20723700, AET1Gv20121600, AET3Gv20700900, AET7Gv20380100,
AET7Gv21129300, AET7Gv21258100, AET3Gv20096300, AET5Gv20801300, AET2Gv21282800, AET7Gv20207700, AET7Gv20525900, AET6Gv20000600, AET2Gv21018400, AET1Gv20433800, AET3Gv20624700, AET6Gv20299500, AET5Gv21120900, AET3Gv20042100, AET5Gv20299300, AET6Gv20089600, AET3Gv20211800, AET2Gv20722100, AET6Gv20362600, AET7Gv21313600, AET7Gv20221100, AET3Gv21238100, AET5Gv20552000, AET4Gv20123600, AET7Gv21044700,
AET2Gv20730800, AET5Gv20915200, AET2Gv21165500, AET3Gv20092000, AET6Gv20141200, AET2Gv20839800, AET2Gv20677900, AET0Gv20020400, AET5Gv21076500, AET2Gv20045100, AET6Gv20828800, AET7Gv20120000, AET5Gv20499000, AET3Gv21049400, AET2Gv20101300, AET6Gv20898600, AET5Gv20151000, AET2Gv20051600, AET5Gv20155400, AET0Gv20147400, AET2Gv20958700, AET2Gv20029100, AET7Gv20499200, AET6Gv20340400, AET2Gv20582300,
AET2Gv20959500, AET3Gv20580400, AET6Gv21008600, AET4Gv20087400, AET7Gv20499500, AET2Gv20045400, AET2Gv20120200, AET1Gv20957400, AET4Gv20635100, AET1Gv20986900, AET1Gv20823500, AET3Gv20089000, AET2Gv20310500, AET7Gv20246900, AET7Gv20782900, AET5Gv20537700, AET6Gv20207700, AET3Gv20178800, AET3Gv20019100, AET7Gv20086800, AET7Gv21248600, AET1Gv20982100, AET5Gv20600800, AET1Gv20750300, AET2Gv21072800

Identifier: 50
Child terms with annotated genes: Enzyme classification > EC_1 oxidoreductases (673); Enzyme classification > EC_2 transferases (1028); Enzyme classification > EC_3 hydrolases (278); Enzyme classification > EC_4 lyases (61); Enzyme classification > EC_5 isomerases (13); Enzyme classification > EC_6 ligases (9)
